Organism: Oryza sativa ssp. indica
Source: MapMan bin assignment (PLAZA 5.0)

Catalytic component CDKA (3):
OsR498G0305096900.01 OsR498G0305126900.01 OsR498G0202873300.01

Catalytic component CDKB (2):
OsR498G0102507600.01, OsR498G0816453300.01

Catalytic component CDKC (2):
OsR498G0816229000.01, OsR498G0102734300.01

Catalytic component CDKD (1):
OsR498G0510773500.01

Catalytic component CDKE (1):
OsR498G1019259600.01

Catalytic component CDKF (1):
OsR498G0612552700.01

Catalytic component CDKG (2):
OsR498G0204253300.01 OsR498G0408798300.01

MapMan bin: Cell cycle organisation > cell cycle control > cyclin-dependent regulation > cyclin-dependent protein kinase complex
Identifier: 13.1.1.2
Parent bin: Cell cycle organisation > cell cycle control > cyclin-dependent regulation
Child terms with annotated genes: Cell cycle organisation > cell cycle control > cyclin-dependent regulation > cyclin-dependent protein kinase complex > catalytic component CDKA (3); Cell cycle organisation > cell cycle control > cyclin-dependent regulation > cyclin-dependent protein kinase complex > catalytic component CDKB (2); Cell cycle organisation > cell cycle control > cyclin-dependent regulation > cyclin-dependent protein kinase complex > catalytic component CDKC (2); Cell cycle organisation > cell cycle control > cyclin-dependent regulation > cyclin-dependent protein kinase complex > catalytic component CDKD (1); Cell cycle organisation > cell cycle control > cyclin-dependent regulation > cyclin-dependent protein kinase complex > catalytic component CDKE (1); Cell cycle organisation > cell cycle control > cyclin-dependent regulation > cyclin-dependent protein kinase complex > catalytic component CDKF (1); Cell cycle organisation > cell cycle control > cyclin-dependent regulation > cyclin-dependent protein kinase complex > catalytic component CDKG (2)
